Fanconi anemia pathway - Stomoxys calcitrans (stable fly)
KEGG pathway scac03460
Organism: Stomoxys calcitrans (stable fly) (Eukaryotes > Animals > Insects > Diptera)
The steps and any description are KEGG's general ones. This genome's genes are matched to them by orthology.
Only part of this genome's gene assignments is listed here.
Class: Genetic Information Processing > Replication and repair

## Interactions and regulation (reference wiring, genes placed by orthology)
* 106089666 [ATR] phosphorylates Fancm and FANCI.
* The complex of Usp1 + 106092990 [WDR48] inhibits 106090856 [FANCL]/131994759 [FANCL].
* The complex of Fancm + 106090856 [FANCL]/131994759 [FANCL] + 106087724 [UBE2T] + 106086185 [HES1] ubiquitinates FANCI and Fancd2.
* The complex of Blm + Top3alpha/Top3beta binds Fancm and RpA-70/RPA2/RPA3.

## Genes
* DNApol-zeta (106086681): DNA polymerase zeta catalytic subunit [K02350; EC 2.7.7.7]
* Top3alpha (106083365): DNA topoisomerase 3-alpha [K03165; EC 5.6.2.1]
* Top3beta (106087111): DNA topoisomerase 3-beta [K03165; EC 5.6.2.1]
* DNApol-eta (106090745): DNA polymerase eta [K03509; EC 2.7.7.7]
* PolI (106095803): DNA polymerase iota isoform X1 [K03510; EC 2.7.7.7]
* Rev1 (106092125): DNA repair protein REV1 [K03515; EC 2.7.7.-]
* spn-A (106086735): DNA repair protein RAD51 homolog A [K04482]
* 106086185: transcription factor HES-1-like [K06054]
* 106089666: serine/threonine-protein kinase ATR [K06640; EC 2.7.11.1]
* RpA-70 (106088734): replication protein A 70 kDa DNA-binding subunit [K07466]
* Mlh1 (106090131): DNA mismatch repair protein Mlh1 isoform X1 [K08734]
* mus81 (106092785): crossover junction endonuclease MUS81 [K08991; EC 3.1.22.-]
* 106090856: E3 ubiquitin-protein ligase FANCL [K10606; EC 2.3.2.27]
* 131994759: E3 ubiquitin-protein ligase FANCL-like [K10606; EC 2.3.2.27]
* RPA2 (106080585): replication protein A 32 kDa subunit [K10739]
* RPA3 (106089162): uncharacterized protein LOC106089162 [K10740]
* mei-9 (106091920): DNA repair endonuclease XPF [K10848; EC 3.1.-.-]
* Ercc1 (106087642): DNA excision repair protein ERCC-1 [K10849]
* Pms2 (106081916): mismatch repair endonuclease PMS2 [K10858]
* 106096362: DNA repair protein RAD51 homolog 3 [K10870]
* mms4 (106081028): uncharacterized protein LOC106081028 [K10882; EC 3.1.22.-]
* Fancd2 (106082973): Fanconi anemia group D2 protein [K10891]
* FANCI (106080710): Fanconi anemia group I protein [K10895]
* Fancm (106083252): uncharacterized protein LOC106083252 [K10896]
* Blm (106088667): Bloom syndrome protein homolog [K10901; EC 5.6.2.4]
* Usp1 (106092896): ubiquitin carboxyl-terminal hydrolase 1 [K11832; EC 3.4.19.12]
* 106087724: ubiquitin-conjugating enzyme E2 D2B-like [K13960; EC 2.3.2.23]
* slx1 (106094679): structure-specific endonuclease subunit SLX1 homolog [K15078; EC 3.6.1.-]
* 106092990: WD repeat-containing protein 48 homolog isoform X1 [K15361]
